Organism: Eubacterium uniforme. Proteins placed by automatic annotation (unreviewed entries).

Member: tRNA-guanosine(34) preQ1 transglycosylase (EC 2.4.2.29). Genes: tgt (SAMN02745111_00015, A0A1T4V3Q0)
  7-aminomethyl-7-carbaguanine + guanosine(34) in tRNA = 7-aminomethyl-7-carbaguanosine(34) in tRNA + guanine [RHEA:24104]
Member: S-adenosylmethionine:tRNA ribosyltransferase-isomerase (EC 2.4.99.17). Genes: queA (SAMN02745111_01510, A0A1T4VST6)
  7-aminomethyl-7-carbaguanosine(34) in tRNA + S-adenosyl-L-methionine = epoxyqueuosine(34) in tRNA + adenine + L-methionine + 2 H(+) [RHEA:32155]
Member: epoxyqueuosine reductase (EC 1.17.99.6). Genes: queH (SAMN02745111_02059, A0A1T4W0C9)
  epoxyqueuosine(34) in tRNA + AH2 = queuosine(34) in tRNA + A + H2O [RHEA:32159]

Pathway: tRNA-queuosine biosynthesis (trna modification) in Eubacterium uniforme.
